Enterobacter cloacae ECNIH2

Carbohydrate-active enzymes of this genome, by CAZy family (locus or protein name [GenBank protein]).
Taxonomy ID: 1333850
Lineage: cellular organisms; Bacteria; Pseudomonadati; Pseudomonadota; Gammaproteobacteria; Enterobacterales; Enterobacteriaceae; Enterobacter; Enterobacter cloacae complex; Enterobacter cloacae
Glycoside Hydrolases (GH) in 74 proteins; GlycosylTransferases (GT) in 47 proteins; Polysaccharide Lyases (PL) in 1 proteins; Carbohydrate Esterases (CE) in 5 proteins; Auxiliary Activitys (AA) in 1 proteins; Carbohydrate-Binding Modules (CBM) in 14 proteins

GH1 (6): ECNIH2_18815 [AIE65358.1]; ECNIH2_18000 [AIE65202.1]; ECNIH2_07840 [AIE63275.1]; ECNIH2_16715 [AIE64964.1]; ECNIH2_18520 [AIE65302.1]; ECNIH2_00705 [AIE61938.1]
GH2 (3): ECNIH2_16555 (EbgA) [AIE64933.1]; ECNIH2_24335 (LacZ) [AIE66410.1]; ECNIH2_06030 (LacZ) [AIE62946.1]
GH3 (3): ECNIH2_15490 [AIE64729.1]; ECNIH2_09265 [AIE63551.1]; ECNIH2_09885 [AIE63670.1]
GH4 (4): ECNIH2_00325 [AIE61869.1]; ECNIH2_05790 [AIE62898.1]; ECNIH2_16920 [AIE65002.1]; ECNIH2_09695 [AIE63634.1]
GH5 (1): ECNIH2_03695 [AIE62497.1]
GH8 (1): ECNIH2_22415 [AIE66054.1]
GH13 (6): ECNIH2_22575 (MalS) [AIE66080.1]; ECNIH2_11630 [AIE64004.1]; ECNIH2_12310 [AIE64133.1]; ECNIH2_18665 [AIE65331.1]; ECNIH2_03450 [AIE62450.1]; ECNIH2_14185 [AIE64490.1]
GH18+CBM5+CBM5 (1): ECNIH2_08210 [AIE63348.1]
GH19 (1): ECNIH2_13965 [AIE64453.1]
GH19+CBM73 (1): ECNIH2_08220 [AIE63350.1]
GH20 (1): ECNIH2_03470 [AIE62454.1]
GH23 (6): ECNIH2_19140 (MltC) [AIE65423.1]; ECNIH2_17060 [AIE65030.1]; ECNIH2_13125 [AIE64289.1]; ECNIH2_04170 [AIE62585.1]; ECNIH2_08215 [AIE63349.1]; ECNIH2_26860 [AIE66884.1]
GH23+CBM50+CBM50 (1): ECNIH2_05210 (MltD) [AIE62785.1]
GH24 (3): ECNIH2_20080 [AIE65603.1]; ECNIH2_22350 (fragment) [AIE66042.1]; ECNIH2_02320 [AIE62234.1]
GH31 (4): ECNIH2_01145 [AIE62021.1]; ECNIH2_23270 [AIE66210.1]; ECNIH2_07865 [AIE63280.1]; ECNIH2_09480 [AIE63593.1]
GH32 (1): ECNIH2_11715 [AIE64020.1]
GH36 (2): ECNIH2_23130 [AIE66182.1]; ECNIH2_20520 [AIE65689.1]
GH37 (2): ECNIH2_22335 (TreF) [AIE66039.1]; ECNIH2_13110 (TreA) [AIE64286.1]
GH38 (2): ECNIH2_03435 [AIE62447.1]; ECNIH2_07335 [AIE63184.1]
GH43 (1): ECNIH2_04685 [AIE62687.1]
GH43+CBM91 (1): ECNIH2_03540 [AIE62468.1]
GH63 (1): ECNIH2_16575 [AIE64936.1]
GH65 (1): ECNIH2_12275 [AIE64126.1]
GH73 (2): ECNIH2_22570 [AIE66079.1]; ECNIH2_09130 (FlgJ) [AIE63524.1]
GH77 (1): ECNIH2_21775 (MalQ) [AIE65931.1]
GH88 (1): ECNIH2_19740 [AIE65537.1]
GH102 (1): ECNIH2_18385 (MltA) [AIE65279.1]
GH103 (1): ECNIH2_17920 [AIE65186.1]
GH105 (1): ECNIH2_13545 [AIE64373.1]
GH108 (1): ECNIH2_14365 [AIE64523.1]
GH127 (1): ECNIH2_22645 [AIE66094.1]
GH154 (1): ECNIH2_19750 [AIE65539.1]
GH186 (2): ECNIH2_08975 (MdoG) [AIE63494.1]; ECNIH2_11225 (MdoD) [AIE63926.1]
GHnc (3): ECNIH2_26145 [AIE66751.1]; ECNIH2_25150 [AIE66562.1]; ECNIH2_09215 [AIE63541.1]
GT1 (1): ECNIH2_07815 [AIE63272.1]
GT2 (13): ECNIH2_15180 [AIE64670.1]; ECNIH2_22075 [AIE65989.1]; ECNIH2_15160 [AIE64666.1]; ECNIH2_19360 [AIE65465.1]; ECNIH2_22150 [AIE66004.1]; ECNIH2_01300 [AIE62051.1]; ECNIH2_01370 [AIE62065.1]; ECNIH2_01325 [AIE62056.1]; ECNIH2_08980 [AIE63495.1]; ECNIH2_01290 [AIE62049.1]; ECNIH2_12580 [AIE64183.1]; ECNIH2_14210 [AIE64495.1]; ECNIH2_15085 [AIE64651.1]
GT4 (8): ECNIH2_15135 [AIE64661.1]; ECNIH2_01365 [AIE62064.1]; ECNIH2_01310 [AIE62053.1]; ECNIH2_15105 [AIE64655.1]; ECNIH2_01305 [AIE62052.1]; ECNIH2_15070 [AIE64648.1]; ECNIH2_15080 [AIE64650.1]; ECNIH2_15065 [AIE64647.1]
GT5 (1): ECNIH2_21815 (GlgA) [AIE65939.1]
GT8 (1): ECNIH2_03865 [AIE62529.1]
GT9 (4): ECNIH2_01315 [AIE62054.1]; ECNIH2_01340 [AIE62059.1]; ECNIH2_01335 [AIE62058.1]; ECNIH2_13820 [AIE64425.1]
GT17 (1): ECNIH2_10710 [AIE63825.1]
GT19 (1): ECNIH2_05060 (LpxB) [AIE62761.1]
GT20 (1): ECNIH2_13670 [AIE64397.1]
GT26 (1): ECNIH2_01490 [AIE62089.1]
GT28 (1): ECNIH2_04585 (MurG) [AIE62667.1]
GT30 (1): ECNIH2_01295 [AIE62050.1]
GT35 (2): ECNIH2_21810 [AIE65938.1]; ECNIH2_21780 [AIE65932.1]
GT51 (4): ECNIH2_21680 (MrcA) [AIE65912.1]; ECNIH2_20835 (MtgA) [AIE65750.1]; ECNIH2_16905 [AIE64999.1]; ECNIH2_04885 (MrcB) [AIE62726.1]
GT56 (1): ECNIH2_01480 [AIE62087.1]
GT83 (1): ECNIH2_22135 (ArnT) [AIE66001.1]
GT119 (2): ECNIH2_04580 [AIE62666.1]; ECNIH2_06985 [AIE63126.1]
GT120 (1): ECNIH2_01485 [AIE62088.1]
GT121 (1): ECNIH2_03870 [AIE62530.1]
GTnc (1): ECNIH2_15170 [AIE64668.1]
PL22 (1): ECNIH2_18595 [AIE65317.1]
CE4+GH153 (1): ECNIH2_19355 (PgaB) [AIE65464.1]
CE8 (1): ECNIH2_07510 [AIE63213.1]
CE9 (2): ECNIH2_07140 (NagA) [AIE63149.1]; ECNIH2_20495 [AIE65684.1]
CE11 (1): ECNIH2_04615 (LpxC) [AIE62673.1]
AA10+CBM73 (1): ECNIH2_03475 [AIE62455.1]
CBM34+GH13 (1): ECNIH2_05660 [AIE62872.1]
CBM48+GH13 (3): ECNIH2_11635 [AIE64005.1]; ECNIH2_21825 [AIE65941.1]; ECNIH2_11625 [AIE64003.1]
CBM50 (4): ECNIH2_18745 [AIE65345.1]; ECNIH2_13455 [AIE64355.1]; ECNIH2_19735 [AIE65536.1]; ECNIH2_18135 (NlpD) [AIE65229.1]
CBMnc+GH13 (1): ECNIH2_21830 [AIE65942.1]